UDP-alpha-D-glucuronate biosynthesis in Nostoc punctiforme PCC 73102

Class: Nucleotide-sugar biosynthesis. Proteins placed by automatic annotation (unreviewed entries).

Sub-pathway: UDP-alpha-D-glucuronate from UDP-alpha-D-glucose
Step 1 of 1: UDP-glucose 6-dehydrogenase (EC 1.1.1.22). Genes: Npun_R5160 (B2J2A6), Npun_F5503 (B2J6N3)
  UDP-alpha-D-glucose + 2 NAD(+) + H2O = UDP-alpha-D-glucuronate + 2 NADH + 3 H(+) [RHEA:23596]
